Path2Models BMID000000142439: Styrene degradation
Organism: Pseudomonas poae RE*1-1-14
6 reactions and 8 genes.
The model assigns no subsystems; reactions are grouped by the KEGG pathway of their KEGG reaction, so a group may be only a fragment of its pathway. Arrows are two-way because the pipeline did not curate directions.

reaction | equation | compartment | EC | gene rule | PMID
4-Maleylacetoacetate cis-trans-isomerase | 4-maleylacetoacetate ⇌ 4-fumarylacetoacetate(2-) | intracellular | 5.2.1.2 | maiA [H045_01855] | -
4-fumarylacetoacetate fumarylhydrolase | H2O + 4-fumarylacetoacetate(2-) ⇌ H(+) + acetoacetate + fumarate(2-) | intracellular | 3.7.1.2 | fahA [H045_01850] | -
Homogentisate:oxygen 1,2-oxidoreductase (decyclizing) | H(+) + 4-maleylacetoacetate ⇌ homogentisate + dioxygen | intracellular | 1.13.11.5 | hmgA [H045_01845] | -
2-phenylacetamide amidohydrolase | H(+) + H2O + 2-phenylacetamide ⇌ H(+) + NH4(+) + phenylacetate | intracellular | 3.5.1.4 | H045_RS05755 [H045_05765] or H045_RS08830 [H045_08890] or H045_RS09425 [H045_09505] | -
R05551 | H2O + acrylamide ⇌ acrylate + NH4(+) | intracellular | 3.5.1.4, 3.5.1.49 | H045_RS05755 [H045_05765] or H045_RS08830 [H045_08890] or H045_RS09425 [H045_09505] | -
R05509 | acetate + acryloyl-CoA(4-) ⇌ acrylate + acetyl-CoA(4-) | intracellular | 2.8.3.12 | H045_RS03555 [H045_03595] or H045_RS03560 [H045_03600] | -

Genes: maiA, hmgA, fahA, H045_RS05755, H045_RS08830, H045_RS09425, H045_RS03555, H045_RS03560